Pathway: Ribosome - Natronomonas pharaonis
KEGG pathway nph03010
Organism: Natronomonas pharaonis (Prokaryotes > Archaea > Methanobacteriota > Natronomonas)
Projected from a reference pathway through KEGG orthologs, so not all of it need apply to this organism.
Class: Genetic Information Processing > Translation

Genes:
rpl1 (NP_4452A): large subunit ribosomal protein L1 [K02863]
rpl10 (NP_4450A): large subunit ribosomal protein L10 [K02864]
rpl16 (NP_0416A): large subunit ribosomal protein L10e [K02866]
rpl11 (NP_4454A): large subunit ribosomal protein L11 [K02867]
rpl12 (NP_4448A): large subunit ribosomal protein L12 [K02869]
rpl13 (NP_2838A): 50S ribosomal protein L13 [K02871]
rpl14 (NP_4874A): large subunit ribosomal protein L14 [K02874]
rpl15 (NP_4898A): large subunit ribosomal protein L15 [K02876]
rpl15e (NP_0246A): large subunit ribosomal protein L15e [K02877]
rpl18 (NP_4892A): large subunit ribosomal protein L18 [K02881]
rpl18e (NP_2836A): large subunit ribosomal protein L18e [K02883]
rpl19e (NP_4890A): large subunit ribosomal protein L19e [K02885]
rpl21e (NP_3684A): large subunit ribosomal protein L21e [K02889]
rpl22 (NP_4864A): large subunit ribosomal protein L22 [K02890]
rpl23 (NP_4858A): large subunit ribosomal protein L23 [K02892]
rpl24 (NP_4876A): large subunit ribosomal protein L24 [K02895]
rpl24e (NP_3664A): large subunit ribosomal protein L24e [K02896]
rpl29 (NP_4868A): large subunit ribosomal protein L29 [K02904]
rpl3 (NP_4854A): large subunit ribosomal protein L3 [K02906]
rpl30 (NP_4896A): large subunit ribosomal protein L30 [K02907]
rpl31e (NP_1014A): large subunit ribosomal protein L31e [K02910]
rpl32e (NP_4888A): large subunit ribosomal protein L32e [K02912]
rpl43e (NP_5232A): large subunit ribosomal protein L37Ae [K02921]
rpl37e (NP_4310A): large subunit ribosomal protein L37e [K02922]
rpl39e (NP_1012A): large subunit ribosomal protein L39e [K02924]
rpl40e (NP_0094A): ubiquitin-large subunit ribosomal protein L40e [K02927]
rpl42e (NP_1614A): large subunit ribosomal protein L44e [K02929]
rpl4 (NP_4856A): large subunit ribosomal protein L4e [K02930]
rpl5 (NP_4880A): large subunit ribosomal protein L5 [K02931]
rpl8e (NP_3660A): large subunit ribosomal protein L7Ae [K02936]
rps11 (NP_2832A): small subunit ribosomal protein S11 [K02948]
rps12 (NP_0122A): small subunit ribosomal protein S12 [K02950]
rps13 (NP_2828A): small subunit ribosomal protein S13 [K02952]
rps14b (NP_1768A): small subunit ribosomal protein S14 [K02954]
rps14a (NP_4882A): small subunit ribosomal protein S14 [K02954]
rps15 (NP_3204A): small subunit ribosomal protein S15 [K02956]
rps17 (NP_4872A): small subunit ribosomal protein S17 [K02961]
rps17e (NP_1992A): small subunit ribosomal protein S17e [K02962]
rps19 (NP_4862A): small subunit ribosomal protein S19 [K02965]
rps19e (NP_2282A): small subunit ribosomal protein S19e [K02966]
rps2 (NP_2848A): small subunit ribosomal protein S2 [K02967]
rps24e (NP_5074A): small subunit ribosomal protein S24e [K02974]
rps31e (NP_5072A): ubiquitin-small subunit ribosomal protein S27Ae [K02977]
rps27e (NP_1616A): small subunit ribosomal protein S27e [K02978]
rps28e (NP_3662A): small subunit ribosomal protein S28e [K02979]
rps3 (NP_4866A): small subunit ribosomal protein S3 [K02982]
rps1e (NP_3210A): small subunit ribosomal protein S3Ae [K02984]
rps4 (NP_2830A): small subunit ribosomal protein S4 [K02986]
rps4e (NP_4878A): small subunit ribosomal protein S4e [K02987]
rps5 (NP_4894A): small subunit ribosomal protein S5 [K02988]
rps6e (NP_1368A): small subunit ribosomal protein S6e [K02991]
rps7 (NP_0124A): small subunit ribosomal protein S7 [K02992]
rps8 (NP_4884A): small subunit ribosomal protein S8 [K02994]
rps8e (NP_4798A): small subunit ribosomal protein S8e [K02995]
rps9 (NP_2840A): small subunit ribosomal protein S9 [K02996]
NP_3688A: small subunit ribosomal protein aS21 [K07580]
